N-acetylmuramate degradation in Cylindrospermum stagnale PCC 7417

Class: Amino-sugar metabolism. Proteins placed by automatic annotation (unreviewed entries).

Member: N-acetylmuramic acid 6-phosphate etherase (EC 4.2.1.126). Genes: murQ (Cylst_2593, K9WYA1)
  N-acetyl-D-muramate 6-phosphate + H2O = N-acetyl-D-glucosamine 6-phosphate + (R)-lactate [RHEA:26410]
